CoA synthesis in Edwardsiella tarda FL95 01
Subsystem of AGORA2 Edwardsiella tarda FL95 01, a genome-scale metabolic model of Edwardsiella tarda FL95 01, version 2.01. It holds 11 reactions and 10 genes.

reaction | equation | compartment | EC | gene rule | PMID
MOHMT: 3-methyl-2-oxobutanoate hydroxymethyltransferase | 3-methyl-2-oxobutanoate + H2O + 5,10-Methylenetetrahydrofolate => 2-Dehydropantoate + 5,6,7,8-Tetrahydrofolate | cytosol | 2.1.2.11 | Edwardsiella_tarda_FL95_01__.RAST.CDS.2624 | -
DPRr: 2 dehydropantoate 2 reductase | 2-Dehydropantoate + H+ + NADPH <=> NADP+ + (R)-Pantoate | cytosol | 1.1.1.169 | Edwardsiella_tarda_FL95_01__.RAST.CDS.3188 or Edwardsiella_tarda_FL95_01__.RAST.CDS.2416 | -
PANTS: pantothenate synthase | beta-alanine + ATP + (R)-Pantoate => AMP + H+ + (R)-Pantothenate + Diphosphate | cytosol | 6.3.2.1 | Edwardsiella_tarda_FL95_01__.RAST.CDS.2625 | -
PNTK: Pantothenate Kinase | ATP + (R)-Pantothenate => D-4-Phosphopantothenate + ADP + H+ | cytosol | 2.7.1.33 | Edwardsiella_tarda_FL95_01__.RAST.CDS.3119 | -
PPNCL3: Phosphopantothenate-Cysteine Ligase | D-4-Phosphopantothenate + ATP + L-cysteine => N-((R)-4-Phosphopantothenoyl)-L-cysteine + AMP + H+ + Diphosphate | cytosol | 6.3.2.-, 6.3.2.5 | Edwardsiella_tarda_FL95_01__.RAST.CDS.3218 | -
PPCDC: Phosphopantothenoylcysteine Decarboxylase | N-((R)-4-Phosphopantothenoyl)-L-cysteine + H+ => CO2 + Pantetheine 4-phosphate | cytosol | 4.1.1.36 | Edwardsiella_tarda_FL95_01__.RAST.CDS.3218 and Edwardsiella_tarda_FL95_01__.RAST.CDS.3218 | -
PTPAT: Phosphopantetheine Adenylyltransferase (Ec 2.7.7.3) | ATP + H+ + Pantetheine 4-phosphate => Dephospho-CoA + Diphosphate | cytosol | - | Edwardsiella_tarda_FL95_01__.RAST.CDS.3213 | -
DPCOAK: Dephospho Coenzyme A Kinase | ATP + Dephospho-CoA => ADP + CoA + H+ | cytosol | 2.7.1.24 | Edwardsiella_tarda_FL95_01__.RAST.CDS.2661 | -
r0671: (R)-4-Phosphopantothenate:L-Cysteine Ligase Ec:6.3.2.5 | D-4-Phosphopantothenate + CTP + L-cysteine => N-((R)-4-Phosphopantothenoyl)-L-cysteine + CMP + H+ + Diphosphate | cytosol | 6.3.2.5 | Edwardsiella_tarda_FL95_01__.RAST.CDS.3218 | -
ACPS1: acyl-carrier protein synthase | apoprotein + CoA => acyl carrier protein + H+ + adenosine 3,5-bismonophosphate(4-) | cytosol | 2.7.8.7 | Edwardsiella_tarda_FL95_01__.RAST.CDS.727 | -
ACPpds: [acyl-carrier-protein] phosphodiesterase | acyl carrier protein + H2O => apoprotein + H+ + Pantetheine 4-phosphate | cytosol | 3.1.4.14 | Edwardsiella_tarda_FL95_01__.RAST.CDS.2439 | -

Genes: Edwardsiella_tarda_FL95_01__.RAST.CDS.727, Edwardsiella_tarda_FL95_01__.RAST.CDS.2439, Edwardsiella_tarda_FL95_01__.RAST.CDS.2661, Edwardsiella_tarda_FL95_01__.RAST.CDS.3188, Edwardsiella_tarda_FL95_01__.RAST.CDS.2416, Edwardsiella_tarda_FL95_01__.RAST.CDS.2624, Edwardsiella_tarda_FL95_01__.RAST.CDS.2625, Edwardsiella_tarda_FL95_01__.RAST.CDS.3119, Edwardsiella_tarda_FL95_01__.RAST.CDS.3218, Edwardsiella_tarda_FL95_01__.RAST.CDS.3213